L-isoleucine biosynthesis in Marinifilum flexuosum

Class: Amino-acid biosynthesis. Proteins placed by automatic annotation (unreviewed entries).

Sub-pathway: 2-oxobutanoate from L-threonine
Step 1 of 1: threonine ammonia-lyase (EC 4.3.1.19). Genes: ilvA (BXY64_1099, A0A419X8Q7)
  L-threonine = 2-oxobutanoate + NH4(+) [RHEA:22108]

Sub-pathway: L-isoleucine from 2-oxobutanoate
Step 1 of 4: acetolactate synthase (EC 2.2.1.6). Genes: BXY64_1091 (A0A419X8J1), BXY64_1092 (A0A419X8J2)
  2 pyruvate + H(+) = (2S)-2-acetolactate + CO2 [RHEA:25249]
Step 3 of 4: dihydroxy-acid dehydratase (EC 4.2.1.9). Genes: ilvD (BXY64_1090, A0A419X8U6)
  (2R,3R)-2,3-dihydroxy-3-methylpentanoate = (S)-3-methyl-2-oxopentanoate + H2O [RHEA:27694]
  (2R)-2,3-dihydroxy-3-methylbutanoate = 3-methyl-2-oxobutanoate + H2O [RHEA:24809]
Step 4 of 4: branched-chain-amino-acid transaminase (EC 2.6.1.42). Genes: BXY64_0196 (A0A419X689)
  L-isoleucine + 2-oxoglutarate = (S)-3-methyl-2-oxopentanoate + L-glutamate [RHEA:24801]
  L-leucine + 2-oxoglutarate = 4-methyl-2-oxopentanoate + L-glutamate [RHEA:18321]
  L-valine + 2-oxoglutarate = 3-methyl-2-oxobutanoate + L-glutamate [RHEA:24813]

Not placed at a step:
Other members. Genes: BXY64_1093 (A0A419X912)
